Type II secretion/Type IV pili in Candidatus Thorarchaeota archaeon bin27

Genome GCA_020348985.1 (Asgardarchaeota); 1 of 27 orthologous groups present.

- PilF, Type IV pilus assembly pilotin PilF, contains TPR repeats (COG3063): JSW61_02330 (UCE10789.1, 837 aa), JSW61_06410 (UCE11561.1, 666 aa), JSW61_07205 (UCE11708.1, 1044 aa)
Not found in this genome: EpsS (COG6003), FimT (COG4970), GspC (COG3031), GspD (COG1450), GspE (COG2804), GspF (COG1459), GspL (COG4972), GspM (COG3166), GspN (COG6001), GspO (COG1989), GspO (COG2165), GspS (COG6002), ComE (COG4796), PulJ (COG4795), PilO (COG3167), FimV (COG3170), PilA (COG4969), PilE (COG4968), PilJ (COG6004), PilT (COG2805), PilV (COG4967), PilW (COG4966), PilX (COG4726), PilY1 (COG3419), PilX2 (COG6006), PilY2 (COG6005)
